N-acetylneuraminate metabolism in Rhinopithecus bieti

Class: Amino-sugar metabolism. Proteins placed by automatic annotation (unreviewed entries).

Member: N-acylneuraminate cytidylyltransferase (EC 2.7.7.43). Genes: ENSRBIG00000029767.1 (A0A2K6KKE2)
  an N-acylneuraminate + CTP = a CMP-N-acyl-beta-neuraminate + diphosphate [RHEA:11344]
Member: CMP-N-acetylneuraminate monooxygenase (EC 1.14.18.2). Genes: ENSRBIG00000041924.1 (A0A2K6MLE8)
  CMP-N-acetyl-beta-neuraminate + 2 Fe(II)-[cytochrome b5] + O2 + 2 H(+) = CMP-N-glycoloyl-beta-neuraminate + 2 Fe(III)-[cytochrome b5] + H2O [RHEA:16145]
